Transport in Simiduia agarivorans SA1 DSM 21679
Subsystem of EMBL GEMs Simiduia agarivorans SA1 DSM 21679, a genome-scale metabolic model of Simiduia agarivorans SA1 DSM 21679. It holds 45 reactions and 42 genes.
The model file names no subsystems; reactions are grouped by the subsystem or pathway that their identifiers have in BiGG, VMH, KEGG or MetaCyc, so a group may be only a fragment of its pathway.

- H+ [extracellular space] + 2-Phosphoglycolate [extracellular space] ⇌ 2-Phosphoglycolate [cytosol] + H+ [cytosol]. 2 Phosphoglycolate transport inout via proton symport, no gene assigned.
- 4-Hydroxy-L-threonine [extracellular space] ⇌ 4-Hydroxy-L-threonine [periplasm]. 4-hydroxy-L-threonine transport, encoded by WP_015048977.1.
- L-Arabinose [extracellular space] + H+ [extracellular space] ⇌ L-Arabinose [cytosol] + H+ [cytosol]. L-arabinose transport via proton symport, encoded by WP_015048671.1.
- L-Asparagine [extracellular space] + H+ [extracellular space] ⇌ L-Asparagine [cytosol] + H+ [cytosol]. L asparagine reversible transport via proton symport, no gene assigned.
- L-Aspartate [extracellular space] + H+ [extracellular space] ⇌ L-Aspartate [cytosol] + H+ [cytosol]. L aspartate reversible transport via proton symport, encoded by WP_015047859.1.
- Cadmium [cytosol] + H+ [extracellular space] + Potassium [extracellular space] → H+ [cytosol] + Potassium [cytosol] + Cadmium [extracellular space]. Cadminum transport out via antiport, encoded by WP_015045974.1.
- Citrate [extracellular space] + H+ [extracellular space] + Nickel [extracellular space] → Citrate [cytosol] + H+ [cytosol] + Nickel [cytosol]. Citrate transport in via Ni complex, no gene assigned.
- Co2+ [cytosol] ⇌ Co2+ [extracellular space]. Cobalt (Co+2) transport via diffusion (extracellular to cytoplasm), no gene assigned.
- D-Alanine [extracellular space] + H+ [extracellular space] ⇌ D-Alanine [cytosol] + H+ [cytosol]. D-alanine transport via proton symport, encoded by WP_015046150.1 or WP_042455366.1.
- H+ [extracellular space] + Dextrin [extracellular space] → H+ [cytosol] + Dextrin [cytosol]. Dextrin transport in via proton symport, no gene assigned.
- H+ [extracellular space] + D-Serine [extracellular space] ⇌ H+ [cytosol] + D-Serine [cytosol]. D-serine transport via proton symport, encoded by WP_042455366.1.
- DTMP [extracellular space] + H+ [extracellular space] ⇌ DTMP [cytosol] + H+ [cytosol]. DTMP transport inout via proton symport, no gene assigned.
- ATP [cytosol] + H2O [cytosol] + Fe2+ [extracellular space] → ADP [cytosol] + Fe2+ [cytosol] + H+ [cytosol] + Phosphate [cytosol]. Iron (II) transport via ABC system, encoded by WP_015047099.1 or WP_015048430.1.
- D-Galactonate [extracellular space] + H+ [extracellular space] ⇌ D-Galactonate [cytosol] + H+ [cytosol]. D-galactonate transport via proton symport, reversible, encoded by WP_015048455.1 or WP_015048685.1.
- H+ [extracellular space] + D Galactarate [extracellular space] → H+ [cytosol] + D Galactarate [cytosol]. Galactarate transport in via proton symport, no gene assigned.
- D-Galactose [extracellular space] + H+ [extracellular space] → D-Galactose [cytosol] + H+ [cytosol]. D galactose transport in via proton symport, encoded by WP_015048671.1 or WP_015049167.1.
- D-Galacturonate [extracellular space] + H+ [extracellular space] ⇌ D-Galacturonate [cytosol] + H+ [cytosol]. D-galacturonate transport via proton symport, reversible, encoded by WP_015047433.1.
- D-Glucuronate [extracellular space] + H+ [extracellular space] ⇌ D-Glucuronate [cytosol] + H+ [cytosol]. D-glucuronate transport via proton symport, reversible, encoded by WP_015047433.1.
- L-Glutamate [extracellular space] + H+ [extracellular space] ⇌ L-Glutamate [cytosol] + H+ [cytosol]. L glutamate transport via proton symport  reversible, encoded by WP_015047859.1.
- L-Glutamate [extracellular space] + Sodium [extracellular space] → L-Glutamate [cytosol] + Sodium [cytosol]. Na+/glutamate symport, encoded by WP_015047859.1.
- Glycine betaine [extracellular space] + H+ [extracellular space] ⇌ Glycine betaine [cytosol] + H+ [cytosol]. Glycine betaine transport via proton symport, reversible, no gene assigned.
- H+ [periplasm] + Hexadecanoate (n-C16:0) [periplasm] → H+ [cytosol] + Hexadecanoate (n-C16:0) [cytosol]. Hexadecanoate transport via proton symport, encoded by WP_015045691.1.
- H+ [extracellular space] + Myo-Inositol [extracellular space] ⇌ H+ [cytosol] + Myo-Inositol [cytosol]. Inositol transport in via proton symport, no gene assigned.
- Potassium [extracellular space] → Potassium [cytosol]. Potassium transport via uniport (facilitated diffusion), encoded by WP_015049066.1.
- L-Lysine [cytosol] + H+ [extracellular space] → H+ [cytosol] + L-Lysine [extracellular space]. L lysine transport out via proton antiport reversible, encoded by WP_015049067.1.
- L-Lactate [cytosol] + Sodium [cytosol] + 2 H+ [extracellular space] + L-Malate [extracellular space] → 2 H+ [cytosol] + L-Malate [cytosol] + L-Lactate [extracellular space] + Sodium [extracellular space]. Malate HNa lactate antiporter, encoded by WP_015046290.1.
- ATP [cytosol] + H2O [cytosol] + Maltoheptaose [extracellular space] → ADP [cytosol] + H+ [cytosol] + Maltoheptaose [cytosol] + Phosphate [cytosol]. MALTHPabc, no gene assigned.
- Magnesium [extracellular space] → Magnesium [cytosol]. Magnesium transport in/out via permease (no H+), encoded by WP_015048540.1 or WP_016389346.1.
- H+ [extracellular space] + Mn2+ [extracellular space] → H+ [cytosol] + Mn2+ [cytosol]. Manganese transport in via proton symport, encoded by WP_015046718.1.
- 4 H+ [cytosol] + Sodium [cytosol] + Nicotinamide adenine dinucleotide - reduced [cytosol] + Ubiquinone-8 [cytosol] → Nicotinamide adenine dinucleotide [cytosol] + Ubiquinol-8 [cytosol] + 3 H+ [periplasm] + Sodium [periplasm]. NADH: quinone oxidoreductas, NQR-type, encoded by WP_015045647.1 and WP_015045648.1 and WP_015045649.1 and WP_015045650.1 and WP_015045651.1 and WP_016389149.1.
- Sodium [cytosol] + 2 H+ [extracellular space] → 2 H+ [cytosol] + Sodium [extracellular space]. Sodium proton antiporter (H:NA is 2), encoded by WP_015048750.1.
- H+ [periplasm] + Ammonium [periplasm] → H+ [cytosol] + Ammonium [cytosol]. Ammonia ireversible transport (periplasm), encoded by WP_015047940.1.
- H+ [periplasm] + Octadecanoate (n-C18:0) [periplasm] → H+ [cytosol] + Octadecanoate (n-C18:0) [cytosol]. Octadecanoate transport via proton symport, encoded by WP_015048979.1.
- H+ [periplasm] + Octadecenoate (n-C18:1) [periplasm] → H+ [cytosol] + Octadecenoate (n-C18:1) [cytosol]. Octadecenoate transport via proton symport, encoded by WP_015048979.1.
- Phthiocerol dimycocerosate A (Mtb) [cytosol] → Phthiocerol dimycocerosate A (Mtb) [extracellular space]. Pdima translocase, no gene assigned.
- ATP [cytosol] + H2O [cytosol] + Phosphate [extracellular space] → ADP [cytosol] + H+ [cytosol] + 2 Phosphate [cytosol]. Phosphate transport via ABC system (EC 3.6.3.27), encoded by WP_015047843.1 or (WP_015047841.1 and WP_015047842.1 and WP_015047843.1 and WP_042455704.1).
- 3 Sodium [extracellular space] + Phosphate [extracellular space] → 3 Sodium [cytosol] + Phosphate [cytosol]. Phosphate transport in/out via three Na+ symporter, encoded by WP_016389759.1.
- 3 H+ [cytosol] + Nicotinamide adenine dinucleotide [cytosol] + Ferredoxin (reduced form 4:2) [cytosol] → Nicotinamide adenine dinucleotide - reduced [cytosol] + 2 H+ [extracellular space] + Ferredoxin (oxidized form 4:2) [cytosol]. Ferredoxin:NAD oxidoreductase ( 2 protons traslocation), encoded by WP_015046858.1 and WP_015046859.1 and WP_015046860.1 and WP_015046861.1 and WP_015046862.1 and WP_016389287.1.
- H+ [extracellular space] + Sulfate [extracellular space] → H+ [cytosol] + Sulfate [cytosol]. Sulfate transport in via proton symport, encoded by WP_015049047.1.
- Sulfur [extracellular space] ⇌ Sulfur [cytosol]. Sulfur diffusion, spontaneous (no gene).
- H+ [extracellular space] + Urate [extracellular space] ⇌ H+ [cytosol] + Urate [cytosol]. Urate permease, no gene assigned.
- H+ [extracellular space] + D-Xylose [extracellular space] → H+ [cytosol] + D-Xylose [cytosol]. D-xylose transport in via proton symport, encoded by WP_015048671.1 or WP_015048949.1.
- Zinc [cytosol] + H+ [extracellular space] + Potassium [extracellular space] → H+ [cytosol] + Potassium [cytosol] + Zinc [extracellular space]. Zinc transport out via antiport, encoded by WP_015045974.1.
- H+ [extracellular space] + Nitrite [extracellular space] ⇌ H+ [cytosol] + Nitrite [cytosol]. Nitrite transport in via proton symport, reversible, encoded by WP_029879268.1.
- Nitrite [cytosol] + Nitrate [extracellular space] → Nitrate [cytosol] + Nitrite [extracellular space]. Nitrate transport in via nitrite antiport, encoded by WP_029879268.1.

Genes: WP_015048977.1, WP_015048671.1, WP_015047859.1, WP_015045974.1, WP_015046150.1, WP_042455366.1, WP_015047099.1, WP_015048430.1, WP_015048455.1, WP_015048685.1, WP_015049167.1, WP_015047433.1, WP_015045691.1, WP_015049066.1, WP_015049067.1, WP_015046290.1, WP_015048540.1, WP_016389346.1, WP_015046718.1, WP_015045647.1, WP_015045648.1, WP_015045649.1, WP_015045650.1, WP_015045651.1, WP_016389149.1, WP_015048750.1, WP_015047940.1, WP_029879268.1, WP_015048979.1, WP_015047843.1, WP_015047841.1, WP_015047842.1, WP_042455704.1, WP_016389759.1, WP_015046858.1, WP_015046859.1, WP_015046860.1, WP_015046861.1, WP_015046862.1, WP_016389287.1, WP_015049047.1, WP_015048949.1